# Cell cycle - Caulobacter - Minwuia sp. contig_746
KEGG pathway minw04112
Organism: Minwuia sp. contig_746 (Prokaryotes > Bacteria > Alphaproteobacteria > Minwuia)
Genes are placed on KEGG's reference pathway by orthology. The organism may not use every step.
Only part of this genome's gene assignments is listed here.
Class: Cellular Processes > Cell growth and death

Genes
* lon (ACMVY4_14825): ATP-dependent Lon protease [K01338; EC 3.4.21.53]
* dnaA (ACMVY4_08860): chromosomal replication initiator protein [K02313]
* murG (ACMVY4_09470): UDP-N-acetylglucosamine--N-acetylmuramyl-(pentapeptide) pyrophosphoryl-undecaprenol N-acetylglucosamine transferase [K02563; EC 2.4.1.227]
* clpX (ACMVY4_14820): ATP-dependent Clp protease ATP-binding subunit ClpX [K03544]
* ftsA (ACMVY4_09495): cell division protein FtsA [K03590]
* ACMVY4_04490: sensor histidine kinase [K07716; EC 2.7.13.3]
* ACMVY4_11550: PAS domain-containing sensor histidine kinase [K07716; EC 2.7.13.3]
* ACMVY4_16365: sensor histidine kinase [K07716; EC 2.7.13.3]
* rseP (ACMVY4_14000): regulator of sigma E protease [K11749; EC 3.4.24.-]
